Organism: Arabidopsis thaliana
Source: MapMan bin assignment (Mercator4 X4, Ensembl Plants 39)

Genes assigned to this bin (16):
- AT1G09060 (JmjC domain protein JMJ24)
- AT1G11950
- AT1G62310
- AT1G63490
- AT2G38950
- AT4G00990
- AT5G46910
- AT5G63080 (2-oxoglutarate (2OG) and Fe(II)-dependent oxygenase superfamily protein)
- B160 (protein B160)
- ELF6
- IBM1
- JMJ14 (JUMONJI 14)
- JMJ18
- MEE27
- PKDM7D
- REF6 (relative of early flowering 6)

MapMan bin: RNA biosynthesis > transcriptional activation > JUMONJI transcription factor
Identifier: 15.7.30
Parent bin: RNA biosynthesis > transcriptional activation
